# ABC transporters - Corynebacterium riegelii
KEGG pathway crie02010
Organism: Corynebacterium riegelii (Prokaryotes > Bacteria > Actinomycetota > Corynebacterium)
The steps and any description are KEGG's general ones. This genome's genes are matched to them by orthology.
Class: Environmental Information Processing > Membrane transport

The ATP-binding cassette (ABC) transporters form one of the largest known protein families, and are widespread in bacteria, archaea, and eukaryotes. They couple ATP hydrolysis to active transport of a wide variety of substrates such as ions, sugars, lipids, sterols, peptides, proteins, and drugs. The structure of a prokaryotic ABC transporter usually consists of three components; typically two integral membrane proteins each having six transmembrane segments, two peripheral proteins that bind and hydrolyze ATP, and a periplasmic (or lipoprotein) substrate-binding protein. Many of the genes for the three components form operons as in fact observed in many bacterial and archaeal genomes. On the other hand, in a typical eukaryotic ABC transporter, the membrane spanning protein and the ATP-binding protein are fused, forming a multi-domain protein with the membrane-spanning domain (MSD) and the nucleotide-binding domain (NBD).

[Interactions and regulation (reference wiring, genes placed by orthology)]
Key: -> activation, -| inhibition, => induced expression, =| repressed expression, --- binding, -+- dissociation, ..> indirect effect, -/- lost interaction, ... state change.
Orthophosphate is linked to the complex of pstB + AK829_12000 [pstA] + AK829_11995 [pstC] + AK829_11090 [pstS]/AK829_11990 [pstS] (relation type not given)
Orthophosphoric monoester is linked to the complex of AK829_05870 [phnC] + AK829_05865 [phnE] + AK829_05875 [phnD] (relation type not given)
Lipopolysaccharide is linked to the complex of AK829_09415 [wzt] + AK829_09410 [wzm] (relation type not given)
Teichoic acid is linked to AK829_00865 [tagG] (relation type not given)
Hemine is linked to the complex of AK829_10350 [hrtA] + AK829_10345 [hrtB] (relation type not given)
Fe3+ is linked to the complex of AK829_04230 [afuC] + AK829_04235 [afuB] + AK829_04240 [afuA] (relation type not given)
Molybdate is linked to AK829_04650 [modA] (relation type not given)
L-Glutamate is linked to the complex of AK829_02460 [gluA] + AK829_02445 [gluD] + AK829_02450 [gluC] + AK829_01305 [gluB]/AK829_02455 [gluB] (relation type not given)
Maltose/Maltodextrin is linked to AK829_10110 [msmX] (relation type not given)
Galactose oligosaccharide/Cyclomaltodextrin/Maltodextrin is linked to AK829_10110 [msmX] (relation type not given)
Melibiose/Raffinose/Isomaltotriose is linked to AK829_10110 [msmX] (relation type not given)
Mannitol/D-Sorbitol is linked to AK829_10110 [msmX] (relation type not given)
D-Methionine is linked to the complex of AK829_07545 [metN] + AK829_07550 [metI] + AK829_07540 [metQ]/AK829_11755 [metQ] (relation type not given)
Sucrose/Maltose/alpha,alpha-Trehalose is linked to AK829_10110 [msmX] (relation type not given)
Oligopeptide is linked to the complex of AK829_05125 [oppF] + AK829_05130 [oppC] + AK829_05135 [oppB] + AK829_05140 [oppA] (relation type not given)
alpha,alpha-Trehalose/Maltose is linked to the complex of AK829_07180 [thuG] + AK829_07175 [thuF] + AK829_07170 [thuE] (relation type not given)
Glutathione is linked to the complex of AK829_05120 [gsiA] + AK829_05115 [gsiD] + AK829_05110 [gsiC] + AK829_05105 [gsiB] (relation type not given)
Cellobiose is linked to AK829_10110 [msmX] (relation type not given)
alpha-1,5-L-Arabinobiose/alpha-1,5-L-Arabinotriose/alpha-1,5-L-Arabinotetraose is linked to AK829_10110 [msmX] (relation type not given)
Chitobiose is linked to AK829_10110 [msmX] (relation type not given)
Manganese is linked to the complex of AK829_08355 [mntA] + AK829_08360 [mntB] + AK829_08350 [mntC] (relation type not given)
Coelichelin/Fe-enterobactin is linked to the complex of AK829_07320 [desE]/AK829_10765 [fagD] + AK829_10750 [fepD] + fecE/AK829_10760 [fepC] + AK829_07310 [fepG]/AK829_10755 [fepG] (relation type not given)
D-Glucose/D-Mannose is linked to AK829_10110 [msmX] (relation type not given)
Biotin is linked to the complex of AK829_02360 [bioN] + AK829_02365 [bioM] + AK829_02370 [bioY] (relation type not given)
Biotin is linked to the complex of AK829_04900 [ecfT]/AK829_11030 [ecfT] + AK829_02370 [bioY] (relation type not given)

[Genes]
AK829_00865: ABC transporter permease [K09692]
AK829_01305: glutamate-binding protein [K10005]
AK829_01660: ABC transporter ATPase [K18230]
AK829_02360: cobalt ABC transporter permease [K16783]
AK829_02365: cobalt ABC transporter ATP-binding protein [K16784; EC 7.6.2.-]
AK829_02370: biotin biosynthesis protein BioY [K03523]
AK829_02445: glutamate ABC transporter permease [K10007]
AK829_02450: glutamate ABC transporter permease [K10006]
AK829_02455: glutamate-binding protein [K10005]
AK829_02460: glutamate ABC transporter ATP-binding protein [K10008; EC 7.4.2.1]
AK829_04230: ABC transporter ATPase [K02010; EC 7.2.2.7]
AK829_04235: iron ABC transporter permease [K02011]
AK829_04240: ABC transporter substrate-binding protein [K02012]
AK829_04475: ABC transporter ATP-binding protein [K20459]
AK829_04485: hypothetical protein [K20461]
AK829_04650: hypothetical protein [K02020]
AK829_04900: ABC transporter permease [K16785]
AK829_05105: ABC transporter substrate-binding protein [K13889]
AK829_05110: ABC transporter permease [K13890]
AK829_05115: peptide ABC transporter permease [K13891]
AK829_05120: peptide ABC transporter ATP-binding protein [K13892]
AK829_05125: ABC transporter ATP-binding protein [K10823, K15583]
AK829_05130: peptide ABC transporter permease [K15582]
AK829_05135: ABC transporter permease [K15581]
AK829_05140: ABC transporter substrate-binding protein [K15580]
AK829_05865: phosphonate ABC transporter permease [K02042]
AK829_05870: phosphonate ABC transporter ATP-binding protein [K02041; EC 7.3.2.2]
AK829_05875: ABC transporter substrate-binding protein [K02044]
AK829_06615: cell division protein FtsX [K09811]
AK829_06620: ABC transporter [K09812]
AK829_06915: ABC transporter [K14699; EC 7.-.-.-]
AK829_06920: ABC transporter ATP-binding protein [K14698; EC 7.-.-.-]
AK829_07170: ABC transporter substrate-binding protein [K10236]
AK829_07175: ABC transporter permease [K10237]
AK829_07180: sugar ABC transporter permease [K10238]
fecE (AK829_07305): iron-dicitrate transporter ATP-binding subunit [K23188; EC 7.2.2.17, 7.2.2.-]
AK829_07310: iron ABC transporter permease [K23187]
AK829_07320: iron-siderophore ABC transporter substrate-binding protein [K25287]
AK829_07540: methionine ABC transporter substrate-binding protein [K02073]
AK829_07545: methionine ABC transporter ATP-binding protein [K02071]
AK829_07550: methionine ABC transporter ATP-binding protein [K02072]
AK829_07595: iron ABC transporter permease [K14699; EC 7.-.-.-]
AK829_07600: iron ABC transporter permease [K14698; EC 7.-.-.-]
AK829_08350: iron-binding protein [K11601]
AK829_08355: ABC transporter [K11603; EC 7.2.2.5]
AK829_08360: hypothetical protein [K11602]
AK829_09410: sugar ABC transporter permease [K09690]
AK829_09415: ABC transporter ATP-binding protein [K09691; EC 7.5.2.14]
AK829_10110: sugar ABC transporter ATP-binding protein [K10112; EC 7.5.2.-]
AK829_10345: ABC transporter permease [K09813]
AK829_10350: ABC transporter ATP-binding protein [K09814; EC 7.6.2.-]
AK829_10750: iron ABC transporter permease [K23186]
AK829_10755: hypothetical protein [K23187]
AK829_10760: ABC transporter [K23188; EC 7.2.2.17, 7.2.2.-]
AK829_10765: iron siderophore-binding protein [K25286]
AK829_11015: iron ABC transporter ATP-binding protein [K14698; EC 7.-.-.-]
AK829_11020: ABC transporter [K14699; EC 7.-.-.-]
AK829_11030: ABC transporter permease [K16785]
AK829_11090: hypothetical protein [K02040]
AK829_11105: multidrug ABC transporter ATP-binding protein [K18888]
AK829_11110: multidrug ABC transporter ATPase [K18887]
AK829_11755: hypothetical protein [K02073]
AK829_11990: phosphate-binding protein [K02040]
AK829_11995: phosphate ABC transporter permease [K02037]
AK829_12000: phosphate ABC transporter permease [K02038]
pstB (AK829_12005): phosphate ABC transporter ATP-binding protein [K02036; EC 7.3.2.1]

[Compounds on the reference map, across all species]
Orthophosphate; L-Glutamate; D-Glucose; Heme; Manganese; Glycine; Zinc cation; L-Alanine; L-Lysine; L-Aspartate; Glutathione; Sulfate; L-Arginine; L-Glutamine; L-Serine; Copper; L-Ornithine; L-Phenylalanine; Urea; Nitrite; Sucrose; sn-Glycerol 3-phosphate; D-Fructose; Oligopeptide; Dipeptide; Choline; Glycerol; Biotin; D-Ribose; L-Leucine; Putrescine; L-Histidine; myo-Inositol; N-Acetyl-D-glucosamine; L-Proline; L-Amino acid; D-Mannose; Cobalt ion; D-Xylose; L-Valine; Cellobiose; L-Threonine; Maltose; Adenosine; Lactose; Nitrate; Taurine; Riboflavin; L-Arabinose; HCO3-; Nickel; Inosine; Uridine; Spermidine; Thiosulfate; Deoxyguanosine; D-Galacturonate; Lipopolysaccharide; Thiamine; Xylitol; Guanosine; Mannitol; L-Isoleucine; 5-Aminolevulinate; Pectate; Cytidine; Carnitine; L-Cystine; Raffinose; Erythritol; Deoxyuridine; Deoxyadenosine; Betaine; D-Sorbitol; D-Methionine; Phospholipid; Deoxycytidine; Choline sulfate; Cyclomaltodextrin; alpha,alpha-Trehalose; Orthophosphoric monoester; Hydroxyproline; Inositol 1-phosphate; 4-Trimethylammoniobutanoate; 4-Amino-5-hydroxymethyl-2-methylpyrimidine; Sodium cation; Cyanate; D-Allose; Phthalate; Xylobiose; Bacitracin; Chitobiose; Nopaline; D-Rhamnose; Xanthosine; Lipoprotein; Maltotriose; Maltodextrin; Oleandomycin; Isomaltotriose; Digalacturonate; 2-Aminoethylphosphonate; Galactose oligosaccharide; Methyl beta-D-galactoside; (E)-4-(Trimethylammonio)but-2-enoate; Octopine; Ciprofloxacin; Melibiose; Deoxyinosine; Vitamin B12; Fe(III)hydroxamate; Fe(III)dicitrate; Fe-enterobactin; Molybdate; Norfloxacin; Capsular polysaccharide; Lipo-oligosaccharide; Teichoic acid; Hemine; Sparfloxacin; Moxifloxacin; Polymyxin B; Colistin sulfate; Fe2+; Fe3+; Alkanesulfonate; Coelichelin; AI-2; Mannopine; Nickel(2+); N-Formyl-4-amino-5-aminomethyl-2-methylpyrimidine; alpha-1,5-L-Arabinobiose; alpha-1,5-L-Arabinotriose; alpha-1,5-L-Arabinotetraose; Aldotetraouronic acid; Tungstate; D-Galactofuranose; S-Methyl-L-cysteine; Maltotetraose
